AGORA2 Actinomyces oris T14V: Alanine and aspartate metabolism
Organism: Actinomyces oris T14V
7 reactions and 7 genes.

1. Alanine Racemase, EC 5.1.1.1
   L-alanine <=> D-alanine  (cytosol)
   Genes: Actinomyces_oris_T14V__.RAST.CDS.389
   Rhea 20252; KEGG R00401; MetaNetX MNXR95693

2. D-alanine--D-alanine ligase (EC 6.3.2.4)
   2 D-alanine + ATP => ADP + D-Alanyl-D-alanine + H+ + phosphate  (cytosol)
   MetaNetX MNXR614

3. Argininosuccinate Synthase, EC 6.3.4.5
   L-aspartate + ATP + L-citrulline => AMP + N(omega)-(L-Arginino)succinate + H+ + Diphosphate  (cytosol)
   Genes: Actinomyces_oris_T14V__.RAST.CDS.2124
   Rhea 10935; KEGG R01954; MetaNetX MNXR95949

4. Argininosuccinate Lyase, EC 4.3.2.1
   N(omega)-(L-Arginino)succinate <=> L-arginine + Fumarate  (cytosol)
   Genes: Actinomyces_oris_T14V__.RAST.CDS.2126
   Rhea 24023; KEGG R01086; MetaNetX MNXR95948

5. Asparagine Synthase (Glutamine-Hydrolysing), EC 6.3.5.4
   L-aspartate + ATP + L-glutamine + H2O => AMP + L-asparagine + L-glutamate + H+ + Diphosphate  (cytosol)
   Genes: Actinomyces_oris_T14V__.RAST.CDS.1655
   Rhea 12231; KEGG R00578; MetaNetX MNXR96059

6. Aspartate Transaminase, EC 2.6.1.1
   2-Oxoglutarate + L-aspartate <=> L-glutamate + Oxaloacetate  (cytosol)
   Genes: Actinomyces_oris_T14V__.RAST.CDS.2200 or Actinomyces_oris_T14V__.RAST.CDS.478
   Rhea 21827; KEGG R00355; MetaNetX MNXR96079

7. L-aspartase, EC 4.3.1.1
   L-aspartate => Fumarate + Ammonium  (cytosol)
   Genes: Actinomyces_oris_T14V__.RAST.CDS.2192
   Rhea 16604; KEGG R00490; MetaNetX MNXR96099

Genes: Actinomyces_oris_T14V__.RAST.CDS.389, Actinomyces_oris_T14V__.RAST.CDS.2126, Actinomyces_oris_T14V__.RAST.CDS.2124, Actinomyces_oris_T14V__.RAST.CDS.1655, Actinomyces_oris_T14V__.RAST.CDS.2192, Actinomyces_oris_T14V__.RAST.CDS.2200, Actinomyces_oris_T14V__.RAST.CDS.478